Guanine degradation in Shimia gijangensis

Class: Purine metabolism. Proteins placed by automatic annotation (unreviewed entries).

Sub-pathway: xanthine from guanine
Step 1 of 1: guanine deaminase (EC 3.5.4.3). Genes: SAMN05444000_1056 (A0A1M6GEG7), SAMN05444000_13112 (A0A1M6SPC9)
  guanine + H2O + H(+) = xanthine + NH4(+) [RHEA:14665]
